EMBL GEMs Rhodococcus fascians A44A A44a: Valine, leucine and isoleucine degradation
Organism: Rhodococcus fascians A44A A44a
4 reactions and 4 genes.
The model file names no subsystems; reactions are grouped by the subsystem or pathway that their identifiers have in BiGG, VMH, KEGG or MetaCyc, so a group may be only a fragment of its pathway.

1. 2 Methylprop 2 enoyl CoA  2 Methylbut 2 enoyl CoA (ECOAH9ir), EC 4.2.1.17
   H2O + Trans-2-Methylbut-2-enoyl-CoA <=> (S)-3-Hydroxy-2-methylbutyryl-CoA  (cytosol)
   Genes: WP_019664344.1 or WP_019665337.1

2. 3 hydroxyacyl CoA dehydrogenase  2 Methylacetoacetyl CoA (HACD9), EC 1.1.1.35
   Nicotinamide adenine dinucleotide + (S)-3-Hydroxy-2-methylbutyryl-CoA <=> H+ + Nicotinamide adenine dinucleotide - reduced + 2-Methyl-3-acetoacetyl-CoA  (cytosol)

3. 2-Methylacetyl-CoA thiolase (MACCOAT), EC 2.3.1.9
   Coenzyme A + 2-Methyl-3-acetoacetyl-CoA => Acetyl-CoA + Propanoyl-CoA  (cytosol)
   Genes: WP_033189876.1 or WP_037185268.1

4. 2-oxoisovalerate dehydrogenase (acylating; 3-methyl-2-oxopentanoate) (OIVD3), EC 1.2.1.25
   (S)-3-Methyl-2-oxopentanoate + Coenzyme A + Nicotinamide adenine dinucleotide => CO2 + Nicotinamide adenine dinucleotide - reduced + 2-Methylbutanoyl-CoA  (cytosol)

Genes: WP_019664344.1, WP_019665337.1, WP_033189876.1, WP_037185268.1